Organism: Roseimaritima ulvae. Proteins placed by automatic annotation (unreviewed entries).

Sub-pathway: iminoaspartate from L-aspartate (oxidase route)
Step 1 of 1: L-aspartate oxidase (EC 1.4.3.16). Genes: nadB (UC8_27020, A0A5B9QTF3)
  L-aspartate + O2 = iminosuccinate + H2O2 [RHEA:25876]

Sub-pathway: nicotinate D-ribonucleotide from nicotinate
Step 1 of 1: nicotinate phosphoribosyltransferase (EC 6.3.4.21). Genes: pncB2 (UC8_28980, A0A5B9QT15)
  5-phospho-alpha-D-ribose 1-diphosphate + nicotinate + ATP + H2O = nicotinate beta-D-ribonucleotide + ADP + phosphate + diphosphate [RHEA:36163]

Sub-pathway: quinolinate from iminoaspartate
Step 1 of 1: quinolinate synthase (EC 2.5.1.72). Genes: nadA (UC8_17000, A0A5B9QP77)
  iminosuccinate + dihydroxyacetone phosphate = quinolinate + phosphate + 2 H2O + H(+) [RHEA:25888]

Sub-pathway: nicotinate D-ribonucleotide from quinolinate
Step 1 of 1: nicotinate-nucleotide diphosphorylase (carboxylating) (EC 2.4.2.19). Genes: nadC (UC8_45830, A0A5B9R7U1)
  nicotinate beta-D-ribonucleotide + CO2 + diphosphate = quinolinate + 5-phospho-alpha-D-ribose 1-diphosphate + 2 H(+) [RHEA:12733]

Sub-pathway: deamido-NAD(+) from nicotinate D-ribonucleotide
Step 1 of 1: nicotinate-nucleotide adenylyltransferase (EC 2.7.7.18). Genes: nadD (UC8_50590, A0A5B9R0S3)
  nicotinate beta-D-ribonucleotide + ATP + H(+) = deamido-NAD(+) + diphosphate [RHEA:22860]

Sub-pathway: NAD(+) from deamido-NAD(+) (L-Gln route)
Step 1 of 1: NAD(+) synthase (glutamine-hydrolyzing) (EC 6.3.5.1). Genes: nadE (UC8_06980, A0A5B9QM82)
  deamido-NAD(+) + L-glutamine + ATP + H2O = L-glutamate + AMP + diphosphate + NAD(+) + H(+) [RHEA:24384]

Pathway: NAD(+) biosynthesis (cofactor biosynthesis) in Roseimaritima ulvae.
